A KEGG organism pathway
Organism: Treponema sp. OMZ 838 (Prokaryotes > Bacteria > Spirochaetota > Treponema)
Derived from the reference map by orthology, which does not show that the pathway is active here.

Interactions and regulation (reference wiring, genes placed by orthology):
R-THMF is linked to JO41_06340 [lsrR] (relation type not given).
JO41_06340 [lsrR] represses expression of JO41_06335 [lsrA], JO41_06320 [lsrB], JO41_06330 [lsrC], JO41_06325 [lsrD], JO41_06315 [lsrF], JO41_06345 [lsrK] and JO41_06340 [lsrR].

Genes:
JO41_01520: phospho-2-dehydro-3-deoxyheptonate aldolase [K01626; EC 2.5.1.54]
JO41_06320: lipoprotein [K10555]
JO41_06330: ABC transporter permease [K10556]
JO41_06325: autoinducer 2 import system permease LsrD [K10557]
JO41_06335: ABC transporter ATP-binding protein [K10558]
JO41_06345: autoinducer kinase [K11216; EC 2.7.1.189]
JO41_06340: hypothetical protein [K11531]
JO41_06315: autoinducer 2 aldolase [K08321; EC 2.3.1.245]
JO41_02250: hypothetical protein [K20527; EC 7.4.2.8]
JO41_02235: hypothetical protein [K20529]
JO41_02225: hypothetical protein [K20530; EC 7.4.2.8]
JO41_02215: hypothetical protein [K07344]
JO41_02210: hypothetical protein [K20531]
JO41_02205: hypothetical protein [K20532]
JO41_07940: AMP-binding protein [K01897; EC 6.2.1.3]
JO41_09800: long-chain fatty acid--CoA ligase [K01897; EC 6.2.1.3]
JO41_10010: AMP-dependent synthetase [K01897; EC 6.2.1.3]
JO41_11060: AMP-dependent synthetase [K01897; EC 6.2.1.3]
JO41_06540: Crp/Fnr family transcriptional regulator [K10914]
JO41_11125: cyclic nucleotide-binding protein [K10914]
JO41_03195: tetanolysin O [K11031]
JO41_01965: ABC transporter substrate-binding protein [K15580]
JO41_01960: ABC transporter [K15581]
JO41_01955: peptide ABC transporter permease [K15582]
JO41_01945: peptide ABC transporter ATP-binding protein [K10823]
JO41_00405: ABC transporter substrate-binding protein [K02035]
JO41_12595: oligopeptide ABC transporter substrate-binding protein [K02035]
JO41_12605: peptide ABC transporter permease [K02033]
JO41_12600: peptide ABC transporter permease [K02034]
JO41_12615: peptide ABC transporter ATPase [K02031]
JO41_12610: peptide ABC transporter substrate-binding protein [K02032]
JO41_03450: insertase [K03217]
JO41_01820: preprotein translocase subunit SecE [K03073]
JO41_02655: preprotein translocase subunit SecG [K03075]
JO41_04375: preprotein translocase subunit SecY [K03076]
JO41_03430: preprotein translocase subunit YajC [K03210]
secA (JO41_06845): preprotein translocase subunit SecA [K03070; EC 7.4.2.8]
JO41_12525: cell division protein FtsY [K03110]
JO41_03405: signal recognition particle [K03106; EC 3.6.5.4]

Name of this pathway: Quorum sensing - Treponema sp. OMZ 838
KEGG pathway trm02024
Class: Cellular Processes > Cellular community - prokaryotes

Quorum sensing (QS) is a regulatory system that allows bacteria to share information about cell density and adjust gene expression accordingly. All QS bacteria produce and release chemical signal molecules called autoinducers (AIs) that increase in concentration as a function of cell density. The most commonly studied AIs belong to one of the following three categories: acylated homoserine lactones, also referred to as AI-1, used by Gram-negative bacteria; peptide signals, used by Gram-positive bacteria; and AI-2, used by both Gram-negative and Gram-positive bacteria. QS can be divided into at least 4 steps: production of AIs by the bacterial cell; release of AIs, either actively or passively, into the surrounding environment; recognition of AIs by specific receptors; and leading to changes in gene regulation once they exceed a threshold concentration. The processes controlled by QS include virulence, competence, conjugation, antibiotic production, motility, sporulation, and biofilm formation.
